AMP biosynthesis via de novo pathway in Legionella worsleiensis

Class: Purine metabolism. Proteins placed by automatic annotation (unreviewed entries).

Sub-pathway: AMP from IMP
Step 1 of 2: adenylosuccinate synthase (EC 6.3.4.4). Genes: purA (Lwor_1068, A0A0W1AG57)
  IMP + L-aspartate + GTP = N(6)-(1,2-dicarboxyethyl)-AMP + GDP + phosphate + 2 H(+) [RHEA:15753]
Step 2 of 2: adenylosuccinate lyase (EC 4.3.2.2). Genes: purB (Lwor_2490, A0A0W1A3N7)
  N(6)-(1,2-dicarboxyethyl)-AMP = fumarate + AMP [RHEA:16853]
  (2S)-2-[5-amino-1-(5-phospho-beta-D-ribosyl)imidazole-4-carboxamido]succinate = 5-amino-1-(5-phospho-beta-D-ribosyl)imidazole-4-carboxamide + fumarate [RHEA:23920]
